Gluconeogenesis in Caulobacter henricii

Class: Carbohydrate biosynthesis. Proteins placed by automatic annotation (unreviewed entries).

Member: phosphoenolpyruvate carboxykinase (GTP) (EC 4.1.1.32). Genes: pckG (AQ619_06565, A0A0N7JHC9)
  oxaloacetate + GTP = phosphoenolpyruvate + GDP + CO2 [RHEA:10388]
Member: glucose-6-phosphate isomerase (EC 5.3.1.9). Genes: pgi (AQ619_00945, A0A0P0NW42)
  alpha-D-glucose 6-phosphate = beta-D-fructose 6-phosphate [RHEA:11816]
Member: triose-phosphate isomerase (EC 5.3.1.1). Genes: tpiA (AQ619_08950, A0A0N7JHI2)
  D-glyceraldehyde 3-phosphate = dihydroxyacetone phosphate [RHEA:18585]
